A KEGG organism pathway
Organism: Trueperella pyogenes TP6375 (Prokaryotes > Bacteria > Actinomycetota > Trueperella)
Derived from the reference map by orthology, which does not show that the pathway is active here.

## Reaction sequence 1 (genes listed for only part of it)
(1) CO2 + D-Ribulose 1,5-bisphosphate => 3-Phospho-D-glycerate. Reaction R00024. No gene is listed for this step.
(2) 3-Phospho-D-glycerate => 3-Phospho-D-glyceroyl phosphate. ATP + 3-Phospho-D-glycerate <=> ADP + 3-Phospho-D-glyceroyl phosphate (R01512, EC 2.7.2.3). Catalysed by phosphoglycerate kinase: pgk (CQ11_00430).
(3) 3-Phospho-D-glyceroyl phosphate => D-Glyceraldehyde 3-phosphate. D-Glyceraldehyde 3-phosphate + Orthophosphate + NAD+ <=> 3-Phospho-D-glyceroyl phosphate + NADH + H+ (R01061, EC 1.2.1.12). Catalysed by glyceraldehyde 3-phosphate dehydrogenase (phosphorylating): CQ11_00425.
(4) D-Glyceraldehyde 3-phosphate <=> Glycerone phosphate (R01015, EC 5.3.1.1). Catalysed by triosephosphate isomerase (TIM): CQ11_00435.
(5) D-Glyceraldehyde 3-phosphate + Glycerone phosphate => D-Fructose 1,6-bisphosphate. D-Fructose 1,6-bisphosphate <=> Glycerone phosphate + D-Glyceraldehyde 3-phosphate (R01068, EC 4.1.2.13). Catalysed by fructose-bisphosphate aldolase, class II: CQ11_08795, CQ11_09185.
(6) D-Fructose 1,6-bisphosphate => D-Fructose 6-phosphate. Reaction R00762. No gene is listed for this step.
(7) D-Fructose 6-phosphate + D-Glyceraldehyde 3-phosphate <=> D-Erythrose 4-phosphate + D-Xylulose 5-phosphate (R01067, EC 2.2.1.1). Catalysed by transketolase: CQ11_00460.
(8) D-Erythrose 4-phosphate + Glycerone phosphate => Sedoheptulose 1,7-bisphosphate. Sedoheptulose 1,7-bisphosphate <=> Glycerone phosphate + D-Erythrose 4-phosphate (R01829, EC 4.1.2.13). Catalysed by fructose-bisphosphate aldolase, class II: CQ11_08795, CQ11_09185.
(9) From the product of step 7: D-Erythrose 4-phosphate + D-Fructose 6-phosphate => Sedoheptulose 7-phosphate + D-Glyceraldehyde 3-phosphate. Sedoheptulose 7-phosphate + D-Glyceraldehyde 3-phosphate <=> D-Erythrose 4-phosphate + D-Fructose 6-phosphate (R08575, EC 2.2.1.2). Catalysed by transaldolase: CQ11_00455, CQ11_06895.
(10) From the product of step 8: Sedoheptulose 1,7-bisphosphate => Sedoheptulose 7-phosphate. Reaction R01845. No gene is listed for this step.
(11) Sedoheptulose 7-phosphate + D-Glyceraldehyde 3-phosphate <=> D-Ribose 5-phosphate + D-Xylulose 5-phosphate (R01641, EC 2.2.1.1). Catalysed by transketolase: CQ11_00460.
(12) D-Ribose 5-phosphate <=> D-Ribulose 5-phosphate (R01056, EC 5.3.1.6). Catalysed by ribose 5-phosphate isomerase B: CQ11_02290, CQ11_09105.
(13) From the product of step 11: D-Xylulose 5-phosphate => D-Ribulose 5-phosphate. D-Ribulose 5-phosphate <=> D-Xylulose 5-phosphate (R01529, EC 5.1.3.1). Catalysed by ribulose-phosphate 3-epimerase: CQ11_00600.
(14) D-Ribulose 5-phosphate => D-Ribulose 1,5-bisphosphate. Reaction R01523. No gene is listed for this step.

## Further reactions
- Oxaloacetate => (S)-Malate. (S)-Malate + NAD+ <=> Oxaloacetate + NADH + H+ (R00342, EC 1.1.1.37). Catalysed by malate dehydrogenase: CQ11_04230.
- Pyruvate => Phosphoenolpyruvate. ATP + Pyruvate + Orthophosphate <=> AMP + Phosphoenolpyruvate + Diphosphate (R00206, EC 2.7.9.1). Catalysed by pyruvate, orthophosphate dikinase: CQ11_09630.

The pathway described above: Carbon fixation in photosynthetic organisms - Trueperella pyogenes TP6375
KEGG pathway tpy00710
Class: Metabolism > Energy metabolism
